Organism: Lolium perenne
Source: MapMan bin assignment (PLAZA 5.0)

Genes assigned to this bin (6):
V3.Lp_chr1_0G14072, V3.Lp_chr4_0G21632, V3.Lp_chr4_0G21636, V3.Lp_chr4_0G21654, V3.Lp_chr4_0G21656, V3.Lp_chr4_0G21658

MapMan bin: External stimuli response > pathogen > defense mechanisms > WRKY33-dependent plant immunity > WRKY33-activating protein (SIB)
Identifier: 26.9.3.3.2
Parent bin: External stimuli response > pathogen > defense mechanisms > WRKY33-dependent plant immunity
